L-valine biosynthesis in Inmirania thermothiophila

Class: Amino-acid biosynthesis. Proteins placed by automatic annotation (unreviewed entries).

Sub-pathway: L-valine from pyruvate
Step 1 of 4: acetolactate synthase (EC 2.2.1.6). Genes: EDC57_1005 (A0A3N1Y9C4), EDC57_1004 (A0A3N1YCG4)
  2 pyruvate + H(+) = (2S)-2-acetolactate + CO2 [RHEA:25249]
Step 2 of 4: ketol-acid reductoisomerase (NADP(+)) (EC 1.1.1.86); ketol-acid reductoisomerase [NAD(P)(+)] (EC 1.1.1.383). Genes: ilvC (EDC57_1006, A0A3N1Y8E2)
  (2R)-2,3-dihydroxy-3-methylbutanoate + NADP(+) = (2S)-2-acetolactate + NADPH + H(+) [RHEA:22068]
  (2R,3R)-2,3-dihydroxy-3-methylpentanoate + NADP(+) = (S)-2-ethyl-2-hydroxy-3-oxobutanoate + NADPH + H(+) [RHEA:13493]
Step 3 of 4: dihydroxy-acid dehydratase (EC 4.2.1.9). Genes: ilvD (EDC57_0939, A0A3N1YBI6)
  (2R,3R)-2,3-dihydroxy-3-methylpentanoate = (S)-3-methyl-2-oxopentanoate + H2O [RHEA:27694]
  (2R)-2,3-dihydroxy-3-methylbutanoate = 3-methyl-2-oxobutanoate + H2O [RHEA:24809]
Step 4 of 4: branched-chain-amino-acid transaminase (EC 2.6.1.42). Genes: ilvE (EDC57_2274, A0A3N1XSH0)
  L-leucine + 2-oxoglutarate = 4-methyl-2-oxopentanoate + L-glutamate [RHEA:18321]
  L-valine + 2-oxoglutarate = 3-methyl-2-oxobutanoate + L-glutamate [RHEA:24813]
  L-isoleucine + 2-oxoglutarate = (S)-3-methyl-2-oxopentanoate + L-glutamate [RHEA:24801]
